Cytoskeleton organisation > microtubular network > Dynein microtubule-based motor protein complex > intermediate chain
Micromonas commoda, MapMan bin assignment (PLAZA 5.0)

Identifier: 20.1.4.2
Parent bin: Cytoskeleton organisation > microtubular network > Dynein microtubule-based motor protein complex

Genes assigned to this bin (3):
- MCO03G594
- MCO15G527
- MCO01G077
